Nucleotide salvage pathway in Adlercreutzia muris DSM 29508
Subsystem of AGORA2 Adlercreutzia muris DSM 29508, a genome-scale metabolic model of Adlercreutzia muris DSM 29508, version 2.01. It holds 4 reactions and 4 genes.

reaction | equation | compartment | EC | gene rule | PMID
Adenine Phosphoribosyltransferase | Adenine + 5-Phospho-alpha-D-ribose 1-diphosphate -> AMP + Diphosphate | cytosol | 2.4.2.7, 2.4.2.8 | Adlercreutzia_muris_DSM_29508.RAST.CDS.1043 | -
Guanine Phosphoribosyltransferase | Guanine + 5-Phospho-alpha-D-ribose 1-diphosphate -> GMP + Diphosphate | cytosol | 2.4.2.22, 2.4.2.7, 2.4.2.8 | Adlercreutzia_muris_DSM_29508.RAST.CDS.1693 | -
Hypoxanthine Phosphoribosyltransferase (Hypoxanthine) | Hypoxanthine + 5-Phospho-alpha-D-ribose 1-diphosphate -> IMP + Diphosphate | cytosol | 2.4.2.8 | Adlercreutzia_muris_DSM_29508.RAST.CDS.1693 | -
uracil phosphoribosyltransferase | 5-Phospho-alpha-D-ribose 1-diphosphate + uracil -> Diphosphate + UMP | cytosol | 2.4.2.9 | Adlercreutzia_muris_DSM_29508.RAST.CDS.842 and (Adlercreutzia_muris_DSM_29508.RAST.CDS.509 or Adlercreutzia_muris_DSM_29508.RAST.CDS.842) | -